Enzyme: Map2k5
Organism: Mus musculus (translated from human by orthology)
Modification: phosphorylation
Protein name: Dual specificity mitogen-activated protein kinase kinase 5

Substrates and sites (the sources may list a subunit or partner of the modifying enzyme):
1. Mapk7: Thr219 [HPRD, NCI-PID, PhosphoSite, REACH, Reactome, SIGNOR, Sparser, phosphoELM; PMID 11544482, 12011113, 15917464, 20667468, 25861671, 29416689, 29483645, 32023850, 34404896]; Tyr221 [HPRD, NCI-PID, PhosphoSite, REACH, Reactome, SIGNOR, phosphoELM; PMID 11544482, 12011113, 15917464, 20667468, 29483645, 32023850, 34404896]